MapMan bin: Protein modification > phosphorylation > CMGC protein kinase superfamily > protein kinase (STN)
Species: Davidia involucrata
Database: MapMan bin assignment (PLAZA 5.0)
Identifier: 18.4.3.8
Parent bin: Protein modification > phosphorylation > CMGC protein kinase superfamily

Genes assigned to this bin (2):
- Dinv21133
- Dinv25354
